# Cobalamin transport and metabolism - Enterobacter lignolyticus SCF1
KEGG pathway esc04980
Organism: Enterobacter lignolyticus SCF1 (Prokaryotes > Bacteria > Enterobacteria > Pluralibacter)
The steps and any description are KEGG's general ones. This genome's genes are matched to them by orthology.
Class: Organismal Systems > Digestive system

[Interactions and regulation (reference wiring, genes placed by orthology)]
- Key: -> activation, -| inhibition, => induced expression, =| repressed expression, --- binding, -+- dissociation, ..> indirect effect, -/- lost interaction, ... state change.
- Cobamide coenzyme -> Entcl_0837 [MUT]
- Cobamide coenzyme --- Entcl_0836 [MMAA]
- Entcl_0836 [MMAA] --- Entcl_0837 [MUT]

[Genes]
- Entcl_0836: LAO/AO transport system ATPase [K07588; EC 3.6.5.-]
- Entcl_0837: methylmalonyl-CoA mutase, large subunit [K01847; EC 5.4.99.2]
- Entcl_4147: methionine synthase [K00548; EC 2.1.1.13]
